Organism: Fragaria x ananassa
Source: PlantRegMap (part 4 of 5)
Method: promoter scan with the factor's binding motif, no further support

Genes with the motif in their promoter, continued:
FANhyb_icon20184211_s.1.g00001.1, FANhyb_icon20185651_s.1.g00001.1, FANhyb_icon20190673_s.1.g00001.1, FANhyb_icon20193367_s.1.g00001.1, FANhyb_icon20203951_s.1.g00001.1, FANhyb_icon20210519_s.1.g00001.1, FANhyb_icon20211107_s.1.g00001.1, FANhyb_icon20215665_s.1.g00001.1, FANhyb_icon20220559_s.1.g00001.1, FANhyb_icon20222165_s.1.g00001.1, FANhyb_icon20227097_s.1.g00001.1, FANhyb_icon20231839_s.1.g00001.1, FANhyb_icon20231839_s.1.g00002.1, FANhyb_icon20236891_s.1.g00001.1, FANhyb_icon20241573_s.1.g00001.1, FANhyb_icon20258353_s.1.g00001.1, FANhyb_icon20287117_s.1.g00001.1, FANhyb_icon20288503_s.1.g00001.1, FANhyb_icon20294425_s.1.g00002.1, FANhyb_icon20297271_s.1.g00001.1, FANhyb_icon20297741_s.1.g00001.1, FANhyb_icon20308447_s.1.g00001.1, FANhyb_icon20329795_s.1.g00001.1, FANhyb_icon20330955_s.1.g00001.1, FANhyb_icon20340869_s.1.g00001.1,
FANhyb_icon20348157_s.1.g00001.1, FANhyb_icon20359353_s.1.g00001.1, FANhyb_icon20364599_s.1.g00001.1, FANhyb_icon20381311_s.1.g00001.1, FANhyb_icon20385989_s.1.g00001.1, FANhyb_icon20390783_s.1.g00001.1, FANhyb_icon20394613_s.1.g00001.1, FANhyb_icon20398647_s.1.g00001.1, FANhyb_icon20398955_s.1.g00001.1, FANhyb_icon20399319_s.1.g00001.1, FANhyb_icon20407369_s.1.g00001.1, FANhyb_icon20424305_s.1.g00001.1, FANhyb_icon20430553_s.1.g00001.1, FANhyb_icon20440521_s.1.g00001.1, FANhyb_icon20456881_s.1.g00001.1, FANhyb_icon20461871_s.1.g00001.1, FANhyb_icon20476997_s.1.g00001.1, FANhyb_icon20482065_s.1.g00001.1, FANhyb_icon20489655_s.1.g00001.1, FANhyb_icon20501635_s.1.g00001.1, FANhyb_icon20501899_s.1.g00001.1, FANhyb_icon20511713_s.1.g00001.1, FANhyb_icon20534208_s.1.g00001.1, FANhyb_icon20545122_s.1.g00001.1, FANhyb_icon20582044_s.1.g00001.1,
FANhyb_icon20602174_s.1.g00001.1, FANhyb_icon20612672_s.1.g00001.1, FANhyb_icon20614966_s.1.g00001.1, FANhyb_icon20615966_s.1.g00001.1, FANhyb_icon20626406_s.1.g00001.1, FANhyb_icon20626856_s.1.g00001.1, FANhyb_icon20637044_s.1.g00001.1, FANhyb_icon20651298_s.1.g00001.1, FANhyb_icon20653666_s.1.g00001.1, FANhyb_icon20675638_s.1.g00001.1, FANhyb_icon20679656_s.1.g00001.1, FANhyb_icon20679660_s.1.g00001.1, FANhyb_icon20700172_s.1.g00001.1, FANhyb_icon20728338_s.1.g00001.1, FANhyb_iscf00006132_s.1.g00001.1, FANhyb_iscf00008301_s.1.g00001.1, FANhyb_iscf00009591_2_s.1.g00001.1, FANhyb_iscf00012060_s.1.g00001.1, FANhyb_iscf00012217_s.1.g00001.1, FANhyb_iscf00012330_s.1.g00001.1, FANhyb_iscf00016347_2_s.1.g00001.1, FANhyb_iscf00020152_r.1.g00001.1, FANhyb_iscf00024139_s.1.g00001.1, FANhyb_iscf00046799_s.1.g00001.1, FANhyb_iscf00053007_s.1.g00001.1,
FANhyb_iscf00061202_s.1.g00001.1, FANhyb_iscf00062853_s.1.g00001.1, FANhyb_iscf00075970_r.1.g00001.1, FANhyb_iscf00084141_2_s.1.g00001.1, FANhyb_iscf00084956_s.1.g00001.1, FANhyb_iscf00086371_s.1.g00001.1, FANhyb_iscf00086371_s.1.g00002.1, FANhyb_iscf00086858_2_s.1.g00001.1, FANhyb_iscf00092043_1_s.1.g00001.1, FANhyb_iscf00093529_s.1.g00001.1, FANhyb_iscf00099121_s.1.g00001.1, FANhyb_iscf00111637_s.1.g00001.1, FANhyb_iscf00111707_s.1.g00001.1, FANhyb_iscf00111815_s.1.g00001.1, FANhyb_iscf00115498_s.1.g00001.1, FANhyb_iscf00124619_s.1.g00001.1, FANhyb_iscf00133614_s.1.g00001.1, FANhyb_iscf00135674_s.1.g00001.1, FANhyb_iscf00135969_s.1.g00001.1, FANhyb_iscf00138907_s.1.g00001.1, FANhyb_iscf00141835_s.1.g00001.1, FANhyb_iscf00142075_s.1.g00001.1, FANhyb_iscf00162045_s.1.g00001.1, FANhyb_iscf00171957_s.1.g00001.1, FANhyb_iscf00173225_s.1.g00001.1,
FANhyb_iscf00174814_s.1.g00001.1, FANhyb_iscf00174814_s.1.g00002.1, FANhyb_iscf00178858_s.1.g00001.1, FANhyb_iscf00204122_s.1.g00001.1, FANhyb_iscf00232445_3_s.1.g00001.1, FANhyb_iscf00236935_s.1.g00001.1, FANhyb_iscf00237278_s.1.g00001.1, FANhyb_iscf00257401_s.1.g00001.1, FANhyb_iscf00268382_1_o.1.g00001.1, FANhyb_iscf00268918_s.1.g00001.1, FANhyb_iscf00273997_s.1.g00001.1, FANhyb_iscf00279896_1_o.1.g00001.1, FANhyb_iscf00280951_s.1.g00001.1, FANhyb_iscf00282973_s.1.g00001.1, FANhyb_iscf00285705_s.1.g00001.1, FANhyb_iscf00293178_s.1.g00001.1, FANhyb_iscf00294201_s.1.g00001.1, FANhyb_iscf00297226_s.1.g00001.1, FANhyb_iscf00306466_s.1.g00001.1, FANhyb_iscf00307155_s.1.g00001.1, FANhyb_iscf00318315_s.1.g00001.1, FANhyb_iscf00318575_s.1.g00001.1, FANhyb_iscf00327743_s.1.g00001.1, FANhyb_iscf00338959_2_s.1.g00001.1, FANhyb_iscf00347930_s.1.g00001.1,
FANhyb_iscf00348634_s.1.g00001.1, FANhyb_iscf00349432_s.1.g00001.1, FANhyb_iscf00351249_1_s.1.g00001.1, FANhyb_iscf00351249_2_s.1.g00001.1, FANhyb_iscf00353257_s.1.g00001.1, FANhyb_iscf00353659_s.1.g00001.1, FANhyb_iscf00359038_s.1.g00001.1, FANhyb_iscf00361526_s.1.g00001.1, FANhyb_rscf00000001.1.g00017.1, FANhyb_rscf00000001.1.g00042.1, FANhyb_rscf00000001.1.g00054.1, FANhyb_rscf00000002.1.g00015.1, FANhyb_rscf00000002.1.g00030.1, FANhyb_rscf00000002.1.g00032.1, FANhyb_rscf00000002.1.g00040.1, FANhyb_rscf00000003.1.g00005.1, FANhyb_rscf00000003.1.g00009.1, FANhyb_rscf00000003.1.g00015.1, FANhyb_rscf00000003.1.g00037.1, FANhyb_rscf00000003.1.g00047.1, FANhyb_rscf00000004.1.g00006.1, FANhyb_rscf00000004.1.g00021.1, FANhyb_rscf00000004.1.g00022.1, FANhyb_rscf00000004.1.g00023.1, FANhyb_rscf00000004.1.g00029.1,
FANhyb_rscf00000005.1.g00003.1, FANhyb_rscf00000005.1.g00004.1, FANhyb_rscf00000005.1.g00018.1, FANhyb_rscf00000005.1.g00038.1, FANhyb_rscf00000006.1.g00012.1, FANhyb_rscf00000006.1.g00015.1, FANhyb_rscf00000006.1.g00016.1, FANhyb_rscf00000006.1.g00032.1, FANhyb_rscf00000007.1.g00007.1, FANhyb_rscf00000007.1.g00009.1, FANhyb_rscf00000007.1.g00012.1, FANhyb_rscf00000007.1.g00034.1, FANhyb_rscf00000007.1.g00041.1, FANhyb_rscf00000007.1.g00044.1, FANhyb_rscf00000007.1.g00045.1, FANhyb_rscf00000008.1.g00001.1, FANhyb_rscf00000008.1.g00010.1, FANhyb_rscf00000008.1.g00016.1, FANhyb_rscf00000008.1.g00037.1, FANhyb_rscf00000008.1.g00051.1, FANhyb_rscf00000010.1.g00040.1, FANhyb_rscf00000011.1.g00008.1, FANhyb_rscf00000012.1.g00026.1, FANhyb_rscf00000013.1.g00027.1, FANhyb_rscf00000014.1.g00002.1,
FANhyb_rscf00000014.1.g00004.1, FANhyb_rscf00000014.1.g00030.1, FANhyb_rscf00000015.1.g00005.1, FANhyb_rscf00000015.1.g00017.1, FANhyb_rscf00000015.1.g00018.1, FANhyb_rscf00000015.1.g00026.1, FANhyb_rscf00000015.1.g00028.1, FANhyb_rscf00000016.1.g00013.1, FANhyb_rscf00000016.1.g00015.1, FANhyb_rscf00000016.1.g00032.1, FANhyb_rscf00000016.1.g00033.1, FANhyb_rscf00000017.1.g00008.1, FANhyb_rscf00000017.1.g00034.1, FANhyb_rscf00000017.1.g00035.1, FANhyb_rscf00000018.1.g00005.1, FANhyb_rscf00000019.1.g00008.1, FANhyb_rscf00000019.1.g00024.1, FANhyb_rscf00000020.1.g00007.1, FANhyb_rscf00000020.1.g00012.1, FANhyb_rscf00000020.1.g00037.1, FANhyb_rscf00000020.1.g00038.1, FANhyb_rscf00000021.1.g00007.1, FANhyb_rscf00000021.1.g00012.1, FANhyb_rscf00000022.1.g00007.1, FANhyb_rscf00000022.1.g00011.1,
FANhyb_rscf00000023.1.g00019.1, FANhyb_rscf00000023.1.g00027.1, FANhyb_rscf00000024.1.g00007.1, FANhyb_rscf00000024.1.g00021.1, FANhyb_rscf00000024.1.g00029.1, FANhyb_rscf00000025.1.g00001.1, FANhyb_rscf00000025.1.g00012.1, FANhyb_rscf00000025.1.g00032.1, FANhyb_rscf00000026.1.g00022.1, FANhyb_rscf00000026.1.g00023.1, FANhyb_rscf00000026.1.g00034.1, FANhyb_rscf00000026.1.g00035.1, FANhyb_rscf00000027.1.g00002.1, FANhyb_rscf00000027.1.g00011.1, FANhyb_rscf00000027.1.g00019.1, FANhyb_rscf00000027.1.g00037.1, FANhyb_rscf00000027.1.g00038.1, FANhyb_rscf00000028.1.g00002.1, FANhyb_rscf00000028.1.g00003.1, FANhyb_rscf00000029.1.g00016.1, FANhyb_rscf00000030.1.g00025.1, FANhyb_rscf00000031.1.g00008.1, FANhyb_rscf00000031.1.g00009.1, FANhyb_rscf00000031.1.g00012.1, FANhyb_rscf00000031.1.g00018.1,
FANhyb_rscf00000031.1.g00019.1, FANhyb_rscf00000031.1.g00025.1, FANhyb_rscf00000031.1.g00028.1, FANhyb_rscf00000031.1.g00036.1, FANhyb_rscf00000032.1.g00026.1, FANhyb_rscf00000034.1.g00008.1, FANhyb_rscf00000034.1.g00015.1, FANhyb_rscf00000034.1.g00026.1, FANhyb_rscf00000034.1.g00031.1, FANhyb_rscf00000035.1.g00006.1, FANhyb_rscf00000036.1.g00007.1, FANhyb_rscf00000036.1.g00008.1, FANhyb_rscf00000036.1.g00021.1, FANhyb_rscf00000037.1.g00023.1, FANhyb_rscf00000037.1.g00027.1, FANhyb_rscf00000038.1.g00001.1, FANhyb_rscf00000038.1.g00013.1, FANhyb_rscf00000039.1.g00003.1, FANhyb_rscf00000039.1.g00009.1, FANhyb_rscf00000039.1.g00011.1, FANhyb_rscf00000039.1.g00016.1, FANhyb_rscf00000039.1.g00024.1, FANhyb_rscf00000040.1.g00019.1, FANhyb_rscf00000040.1.g00025.1, FANhyb_rscf00000040.1.g00027.1,
FANhyb_rscf00000040.1.g00028.1, FANhyb_rscf00000040.1.g00030.1, FANhyb_rscf00000041.1.g00005.1, FANhyb_rscf00000041.1.g00007.1, FANhyb_rscf00000042.1.g00024.1, FANhyb_rscf00000043.1.g00012.1, FANhyb_rscf00000044.1.g00003.1, FANhyb_rscf00000044.1.g00006.1, FANhyb_rscf00000044.1.g00014.1, FANhyb_rscf00000044.1.g00023.1, FANhyb_rscf00000044.1.g00026.1, FANhyb_rscf00000045.1.g00008.1, FANhyb_rscf00000045.1.g00009.1, FANhyb_rscf00000045.1.g00012.1, FANhyb_rscf00000045.1.g00017.1, FANhyb_rscf00000045.1.g00026.1, FANhyb_rscf00000045.1.g00027.1, FANhyb_rscf00000046.1.g00017.1, FANhyb_rscf00000047.1.g00007.1, FANhyb_rscf00000047.1.g00010.1, FANhyb_rscf00000047.1.g00012.1, FANhyb_rscf00000049.1.g00018.1, FANhyb_rscf00000052.1.g00010.1, FANhyb_rscf00000052.1.g00024.1, FANhyb_rscf00000052.1.g00026.1,
FANhyb_rscf00000053.1.g00003.1, FANhyb_rscf00000053.1.g00004.1, FANhyb_rscf00000053.1.g00023.1, FANhyb_rscf00000054.1.g00011.1, FANhyb_rscf00000054.1.g00021.1, FANhyb_rscf00000054.1.g00022.1, FANhyb_rscf00000055.1.g00015.1, FANhyb_rscf00000056.1.g00006.1, FANhyb_rscf00000057.1.g00004.1, FANhyb_rscf00000058.1.g00002.1, FANhyb_rscf00000058.1.g00003.1, FANhyb_rscf00000058.1.g00004.1, FANhyb_rscf00000058.1.g00013.1, FANhyb_rscf00000059.1.g00014.1, FANhyb_rscf00000059.1.g00019.1, FANhyb_rscf00000060.1.g00011.1, FANhyb_rscf00000060.1.g00014.1, FANhyb_rscf00000060.1.g00019.1, FANhyb_rscf00000060.1.g00020.1, FANhyb_rscf00000061.1.g00005.1, FANhyb_rscf00000061.1.g00020.1, FANhyb_rscf00000062.1.g00005.1, FANhyb_rscf00000062.1.g00022.1, FANhyb_rscf00000063.1.g00023.1, FANhyb_rscf00000063.1.g00024.1,
FANhyb_rscf00000063.1.g00026.1, FANhyb_rscf00000064.1.g00027.1, FANhyb_rscf00000065.1.g00004.1, FANhyb_rscf00000065.1.g00005.1, FANhyb_rscf00000065.1.g00007.1, FANhyb_rscf00000066.1.g00006.1, FANhyb_rscf00000066.1.g00008.1, FANhyb_rscf00000066.1.g00015.1, FANhyb_rscf00000066.1.g00022.1, FANhyb_rscf00000067.1.g00025.1, FANhyb_rscf00000068.1.g00002.1, FANhyb_rscf00000068.1.g00008.1, FANhyb_rscf00000070.1.g00003.1, FANhyb_rscf00000070.1.g00004.1, FANhyb_rscf00000070.1.g00010.1, FANhyb_rscf00000071.1.g00008.1, FANhyb_rscf00000071.1.g00019.1, FANhyb_rscf00000072.1.g00003.1, FANhyb_rscf00000073.1.g00003.1, FANhyb_rscf00000073.1.g00009.1, FANhyb_rscf00000073.1.g00025.1, FANhyb_rscf00000074.1.g00008.1, FANhyb_rscf00000075.1.g00003.1, FANhyb_rscf00000075.1.g00004.1, FANhyb_rscf00000075.1.g00017.1,
FANhyb_rscf00000075.1.g00020.1, FANhyb_rscf00000075.1.g00021.1, FANhyb_rscf00000076.1.g00013.1, FANhyb_rscf00000078.1.g00007.1, FANhyb_rscf00000078.1.g00010.1, FANhyb_rscf00000078.1.g00018.1, FANhyb_rscf00000079.1.g00006.1, FANhyb_rscf00000080.1.g00023.1, FANhyb_rscf00000081.1.g00009.1, FANhyb_rscf00000081.1.g00010.1, FANhyb_rscf00000082.1.g00008.1, FANhyb_rscf00000082.1.g00015.1, FANhyb_rscf00000083.1.g00006.1, FANhyb_rscf00000083.1.g00007.1, FANhyb_rscf00000084.1.g00015.1, FANhyb_rscf00000086.1.g00006.1, FANhyb_rscf00000089.1.g00010.1, FANhyb_rscf00000090.1.g00002.1, FANhyb_rscf00000090.1.g00006.1, FANhyb_rscf00000090.1.g00010.1, FANhyb_rscf00000091.1.g00003.1, FANhyb_rscf00000091.1.g00009.1, FANhyb_rscf00000091.1.g00011.1, FANhyb_rscf00000091.1.g00013.1, FANhyb_rscf00000091.1.g00016.1,
FANhyb_rscf00000092.1.g00002.1, FANhyb_rscf00000092.1.g00015.1, FANhyb_rscf00000093.1.g00001.1, FANhyb_rscf00000093.1.g00012.1, FANhyb_rscf00000094.1.g00014.1, FANhyb_rscf00000095.1.g00003.1, FANhyb_rscf00000095.1.g00014.1, FANhyb_rscf00000096.1.g00017.1, FANhyb_rscf00000096.1.g00022.1, FANhyb_rscf00000097.1.g00003.1, FANhyb_rscf00000100.1.g00012.1, FANhyb_rscf00000100.1.g00015.1, FANhyb_rscf00000101.1.g00006.1, FANhyb_rscf00000102.1.g00001.1, FANhyb_rscf00000102.1.g00003.1, FANhyb_rscf00000102.1.g00011.1, FANhyb_rscf00000102.1.g00012.1, FANhyb_rscf00000103.1.g00007.1, FANhyb_rscf00000103.1.g00014.1, FANhyb_rscf00000104.1.g00004.1, FANhyb_rscf00000105.1.g00005.1, FANhyb_rscf00000105.1.g00006.1, FANhyb_rscf00000106.1.g00001.1, FANhyb_rscf00000106.1.g00018.1, FANhyb_rscf00000107.1.g00011.1,
FANhyb_rscf00000108.1.g00010.1, FANhyb_rscf00000112.1.g00015.1, FANhyb_rscf00000113.1.g00007.1, FANhyb_rscf00000115.1.g00012.1, FANhyb_rscf00000115.1.g00015.1, FANhyb_rscf00000117.1.g00005.1, FANhyb_rscf00000117.1.g00015.1, FANhyb_rscf00000118.1.g00002.1, FANhyb_rscf00000118.1.g00004.1, FANhyb_rscf00000119.1.g00003.1, FANhyb_rscf00000119.1.g00017.1, FANhyb_rscf00000120.1.g00007.1, FANhyb_rscf00000120.1.g00011.1, FANhyb_rscf00000121.1.g00002.1, FANhyb_rscf00000122.1.g00010.1, FANhyb_rscf00000124.1.g00003.1, FANhyb_rscf00000124.1.g00011.1, FANhyb_rscf00000125.1.g00008.1, FANhyb_rscf00000126.1.g00001.1, FANhyb_rscf00000126.1.g00006.1, FANhyb_rscf00000127.1.g00003.1, FANhyb_rscf00000128.1.g00001.1, FANhyb_rscf00000128.1.g00014.1, FANhyb_rscf00000129.1.g00016.1, FANhyb_rscf00000130.1.g00010.1,
FANhyb_rscf00000131.1.g00005.1, FANhyb_rscf00000131.1.g00016.1, FANhyb_rscf00000132.1.g00011.1, FANhyb_rscf00000134.1.g00004.1, FANhyb_rscf00000134.1.g00009.1, FANhyb_rscf00000134.1.g00012.1, FANhyb_rscf00000135.1.g00008.1, FANhyb_rscf00000135.1.g00011.1, FANhyb_rscf00000135.1.g00015.1, FANhyb_rscf00000137.1.g00004.1, FANhyb_rscf00000137.1.g00005.1, FANhyb_rscf00000137.1.g00006.1, FANhyb_rscf00000137.1.g00008.1, FANhyb_rscf00000140.1.g00011.1, FANhyb_rscf00000141.1.g00009.1, FANhyb_rscf00000142.1.g00002.1, FANhyb_rscf00000144.1.g00008.1, FANhyb_rscf00000144.1.g00016.1, FANhyb_rscf00000145.1.g00006.1, FANhyb_rscf00000147.1.g00002.1, FANhyb_rscf00000147.1.g00009.1, FANhyb_rscf00000147.1.g00011.1, FANhyb_rscf00000148.1.g00001.1, FANhyb_rscf00000148.1.g00003.1, FANhyb_rscf00000148.1.g00005.1,
FANhyb_rscf00000148.1.g00006.1, FANhyb_rscf00000148.1.g00012.1, FANhyb_rscf00000149.1.g00017.1, FANhyb_rscf00000150.1.g00005.1, FANhyb_rscf00000150.1.g00006.1, FANhyb_rscf00000150.1.g00008.1, FANhyb_rscf00000151.1.g00014.1, FANhyb_rscf00000151.1.g00015.1, FANhyb_rscf00000151.1.g00016.1, FANhyb_rscf00000152.1.g00001.1, FANhyb_rscf00000153.1.g00004.1, FANhyb_rscf00000153.1.g00005.1, FANhyb_rscf00000155.1.g00010.1, FANhyb_rscf00000156.1.g00014.1, FANhyb_rscf00000157.1.g00010.1, FANhyb_rscf00000157.1.g00016.1, FANhyb_rscf00000158.1.g00003.1, FANhyb_rscf00000158.1.g00005.1, FANhyb_rscf00000159.1.g00001.1, FANhyb_rscf00000159.1.g00010.1, FANhyb_rscf00000159.1.g00011.1, FANhyb_rscf00000160.1.g00005.1, FANhyb_rscf00000160.1.g00012.1, FANhyb_rscf00000162.1.g00002.1, FANhyb_rscf00000162.1.g00003.1,
FANhyb_rscf00000162.1.g00004.1, FANhyb_rscf00000162.1.g00012.1, FANhyb_rscf00000162.1.g00013.1, FANhyb_rscf00000162.1.g00016.1, FANhyb_rscf00000163.1.g00017.1, FANhyb_rscf00000163.1.g00018.1, FANhyb_rscf00000163.1.g00019.1, FANhyb_rscf00000164.1.g00019.1, FANhyb_rscf00000164.1.g00022.1, FANhyb_rscf00000165.1.g00010.1, FANhyb_rscf00000165.1.g00012.1, FANhyb_rscf00000166.1.g00002.1, FANhyb_rscf00000166.1.g00014.1, FANhyb_rscf00000166.1.g00019.1, FANhyb_rscf00000167.1.g00008.1, FANhyb_rscf00000168.1.g00010.1, FANhyb_rscf00000169.1.g00010.1, FANhyb_rscf00000170.1.g00003.1, FANhyb_rscf00000170.1.g00006.1, FANhyb_rscf00000170.1.g00007.1, FANhyb_rscf00000170.1.g00009.1, FANhyb_rscf00000171.1.g00013.1, FANhyb_rscf00000173.1.g00014.1, FANhyb_rscf00000174.1.g00010.1, FANhyb_rscf00000175.1.g00004.1,
FANhyb_rscf00000175.1.g00005.1, FANhyb_rscf00000175.1.g00006.1, FANhyb_rscf00000175.1.g00008.1, FANhyb_rscf00000177.1.g00002.1, FANhyb_rscf00000177.1.g00004.1, FANhyb_rscf00000180.1.g00003.1, FANhyb_rscf00000181.1.g00010.1, FANhyb_rscf00000181.1.g00012.1, FANhyb_rscf00000182.1.g00005.1, FANhyb_rscf00000182.1.g00006.1, FANhyb_rscf00000182.1.g00011.1, FANhyb_rscf00000183.1.g00005.1, FANhyb_rscf00000184.1.g00005.1, FANhyb_rscf00000184.1.g00013.1, FANhyb_rscf00000186.1.g00006.1, FANhyb_rscf00000187.1.g00018.1, FANhyb_rscf00000188.1.g00007.1, FANhyb_rscf00000189.1.g00012.1, FANhyb_rscf00000189.1.g00013.1, FANhyb_rscf00000190.1.g00002.1, FANhyb_rscf00000191.1.g00016.1, FANhyb_rscf00000192.1.g00002.1, FANhyb_rscf00000192.1.g00022.1, FANhyb_rscf00000193.1.g00006.1, FANhyb_rscf00000193.1.g00007.1,
FANhyb_rscf00000195.1.g00004.1, FANhyb_rscf00000195.1.g00010.1, FANhyb_rscf00000195.1.g00014.1, FANhyb_rscf00000196.1.g00011.1, FANhyb_rscf00000196.1.g00012.1, FANhyb_rscf00000196.1.g00014.1, FANhyb_rscf00000199.1.g00005.1, FANhyb_rscf00000200.1.g00016.1, FANhyb_rscf00000201.1.g00004.1, FANhyb_rscf00000201.1.g00013.1, FANhyb_rscf00000202.1.g00003.1, FANhyb_rscf00000202.1.g00008.1, FANhyb_rscf00000203.1.g00005.1, FANhyb_rscf00000205.1.g00012.1, FANhyb_rscf00000206.1.g00001.1, FANhyb_rscf00000206.1.g00013.1, FANhyb_rscf00000206.1.g00015.1, FANhyb_rscf00000208.1.g00003.1, FANhyb_rscf00000209.1.g00009.1, FANhyb_rscf00000211.1.g00006.1, FANhyb_rscf00000211.1.g00008.1, FANhyb_rscf00000212.1.g00015.1, FANhyb_rscf00000212.1.g00018.1, FANhyb_rscf00000215.1.g00002.1, FANhyb_rscf00000215.1.g00013.1,
FANhyb_rscf00000216.1.g00017.1, FANhyb_rscf00000219.1.g00015.1, FANhyb_rscf00000220.1.g00007.1, FANhyb_rscf00000220.1.g00008.1, FANhyb_rscf00000220.1.g00009.1, FANhyb_rscf00000222.1.g00004.1, FANhyb_rscf00000222.1.g00013.1, FANhyb_rscf00000223.1.g00012.1, FANhyb_rscf00000224.1.g00007.1, FANhyb_rscf00000224.1.g00008.1, FANhyb_rscf00000224.1.g00010.1, FANhyb_rscf00000224.1.g00013.1, FANhyb_rscf00000224.1.g00017.1, FANhyb_rscf00000227.1.g00003.1, FANhyb_rscf00000228.1.g00002.1, FANhyb_rscf00000228.1.g00004.1, FANhyb_rscf00000228.1.g00006.1, FANhyb_rscf00000229.1.g00005.1, FANhyb_rscf00000229.1.g00011.1, FANhyb_rscf00000230.1.g00001.1, FANhyb_rscf00000230.1.g00012.1, FANhyb_rscf00000230.1.g00014.1, FANhyb_rscf00000232.1.g00005.1, FANhyb_rscf00000232.1.g00006.1, FANhyb_rscf00000232.1.g00007.1,
FANhyb_rscf00000234.1.g00010.1, FANhyb_rscf00000234.1.g00012.1, FANhyb_rscf00000235.1.g00003.1, FANhyb_rscf00000235.1.g00015.1, FANhyb_rscf00000236.1.g00009.1, FANhyb_rscf00000237.1.g00010.1, FANhyb_rscf00000238.1.g00005.1, FANhyb_rscf00000240.1.g00006.1, FANhyb_rscf00000241.1.g00012.1, FANhyb_rscf00000243.1.g00008.1, FANhyb_rscf00000244.1.g00001.1, FANhyb_rscf00000244.1.g00002.1, FANhyb_rscf00000244.1.g00011.1, FANhyb_rscf00000247.1.g00005.1, FANhyb_rscf00000247.1.g00007.1, FANhyb_rscf00000248.1.g00005.1, FANhyb_rscf00000248.1.g00006.1, FANhyb_rscf00000249.1.g00005.1, FANhyb_rscf00000250.1.g00001.1, FANhyb_rscf00000250.1.g00005.1, FANhyb_rscf00000250.1.g00009.1, FANhyb_rscf00000251.1.g00003.1, FANhyb_rscf00000252.1.g00004.1, FANhyb_rscf00000252.1.g00005.1, FANhyb_rscf00000256.1.g00002.1,
FANhyb_rscf00000256.1.g00003.1, FANhyb_rscf00000256.1.g00006.1, FANhyb_rscf00000257.1.g00002.1, FANhyb_rscf00000257.1.g00012.1, FANhyb_rscf00000259.1.g00004.1, FANhyb_rscf00000259.1.g00009.1, FANhyb_rscf00000261.1.g00001.1, FANhyb_rscf00000262.1.g00012.1, FANhyb_rscf00000263.1.g00009.1, FANhyb_rscf00000264.1.g00001.1, FANhyb_rscf00000264.1.g00002.1, FANhyb_rscf00000264.1.g00006.1, FANhyb_rscf00000264.1.g00007.1, FANhyb_rscf00000266.1.g00010.1, FANhyb_rscf00000267.1.g00006.1, FANhyb_rscf00000267.1.g00007.1, FANhyb_rscf00000270.1.g00010.1, FANhyb_rscf00000271.1.g00006.1, FANhyb_rscf00000275.1.g00006.1, FANhyb_rscf00000277.1.g00010.1, FANhyb_rscf00000278.1.g00009.1, FANhyb_rscf00000280.1.g00003.1, FANhyb_rscf00000280.1.g00010.1, FANhyb_rscf00000281.1.g00001.1, FANhyb_rscf00000282.1.g00007.1,
FANhyb_rscf00000284.1.g00006.1, FANhyb_rscf00000285.1.g00009.1, FANhyb_rscf00000286.1.g00003.1, FANhyb_rscf00000287.1.g00005.1, FANhyb_rscf00000291.1.g00002.1, FANhyb_rscf00000291.1.g00012.1, FANhyb_rscf00000292.1.g00004.1, FANhyb_rscf00000293.1.g00008.1, FANhyb_rscf00000295.1.g00005.1, FANhyb_rscf00000295.1.g00007.1, FANhyb_rscf00000297.1.g00004.1, FANhyb_rscf00000297.1.g00010.1, FANhyb_rscf00000299.1.g00005.1, FANhyb_rscf00000300.1.g00004.1, FANhyb_rscf00000300.1.g00006.1, FANhyb_rscf00000302.1.g00008.1, FANhyb_rscf00000304.1.g00005.1, FANhyb_rscf00000305.1.g00001.1, FANhyb_rscf00000305.1.g00003.1, FANhyb_rscf00000305.1.g00007.1, FANhyb_rscf00000306.1.g00009.1, FANhyb_rscf00000306.1.g00010.1, FANhyb_rscf00000307.1.g00003.1, FANhyb_rscf00000307.1.g00011.1, FANhyb_rscf00000308.1.g00003.1,
FANhyb_rscf00000310.1.g00002.1, FANhyb_rscf00000310.1.g00006.1, FANhyb_rscf00000311.1.g00004.1, FANhyb_rscf00000312.1.g00001.1, FANhyb_rscf00000313.1.g00006.1, FANhyb_rscf00000313.1.g00007.1, FANhyb_rscf00000314.1.g00012.1, FANhyb_rscf00000315.1.g00006.1, FANhyb_rscf00000315.1.g00009.1, FANhyb_rscf00000318.1.g00009.1, FANhyb_rscf00000319.1.g00002.1, FANhyb_rscf00000319.1.g00003.1, FANhyb_rscf00000320.1.g00005.1, FANhyb_rscf00000320.1.g00010.1, FANhyb_rscf00000321.1.g00002.1, FANhyb_rscf00000322.1.g00001.1, FANhyb_rscf00000322.1.g00002.1, FANhyb_rscf00000322.1.g00007.1, FANhyb_rscf00000322.1.g00010.1, FANhyb_rscf00000323.1.g00001.1, FANhyb_rscf00000323.1.g00015.1, FANhyb_rscf00000329.1.g00018.1, FANhyb_rscf00000329.1.g00021.1, FANhyb_rscf00000330.1.g00004.1, FANhyb_rscf00000333.1.g00005.1,
FANhyb_rscf00000333.1.g00008.1, FANhyb_rscf00000334.1.g00007.1, FANhyb_rscf00000335.1.g00011.1, FANhyb_rscf00000335.1.g00012.1, FANhyb_rscf00000335.1.g00013.1, FANhyb_rscf00000336.1.g00002.1, FANhyb_rscf00000336.1.g00005.1, FANhyb_rscf00000336.1.g00008.1, FANhyb_rscf00000338.1.g00009.1, FANhyb_rscf00000339.1.g00007.1, FANhyb_rscf00000340.1.g00001.1, FANhyb_rscf00000350.1.g00003.1, FANhyb_rscf00000350.1.g00007.1, FANhyb_rscf00000351.1.g00005.1, FANhyb_rscf00000352.1.g00005.1, FANhyb_rscf00000354.1.g00003.1, FANhyb_rscf00000354.1.g00011.1, FANhyb_rscf00000358.1.g00005.1, FANhyb_rscf00000358.1.g00006.1, FANhyb_rscf00000359.1.g00001.1, FANhyb_rscf00000367.1.g00004.1, FANhyb_rscf00000373.1.g00006.1, FANhyb_rscf00000375.1.g00004.1, FANhyb_rscf00000376.1.g00005.1, FANhyb_rscf00000378.1.g00009.1,
FANhyb_rscf00000380.1.g00008.1, FANhyb_rscf00000381.1.g00005.1, FANhyb_rscf00000381.1.g00006.1, FANhyb_rscf00000382.1.g00004.1, FANhyb_rscf00000382.1.g00005.1, FANhyb_rscf00000382.1.g00006.1, FANhyb_rscf00000386.1.g00013.1, FANhyb_rscf00000388.1.g00006.1, FANhyb_rscf00000388.1.g00008.1, FANhyb_rscf00000389.1.g00005.1, FANhyb_rscf00000390.1.g00006.1, FANhyb_rscf00000390.1.g00007.1, FANhyb_rscf00000392.1.g00001.1, FANhyb_rscf00000395.1.g00002.1, FANhyb_rscf00000396.1.g00005.1, FANhyb_rscf00000399.1.g00007.1, FANhyb_rscf00000400.1.g00005.1, FANhyb_rscf00000401.1.g00008.1, FANhyb_rscf00000402.1.g00002.1, FANhyb_rscf00000402.1.g00004.1, FANhyb_rscf00000402.1.g00005.1, FANhyb_rscf00000404.1.g00002.1, FANhyb_rscf00000404.1.g00004.1, FANhyb_rscf00000405.1.g00008.1, FANhyb_rscf00000407.1.g00003.1,
FANhyb_rscf00000409.1.g00003.1, FANhyb_rscf00000409.1.g00007.1, FANhyb_rscf00000410.1.g00007.1, FANhyb_rscf00000410.1.g00008.1, FANhyb_rscf00000413.1.g00007.1, FANhyb_rscf00000413.1.g00008.1, FANhyb_rscf00000414.1.g00002.1, FANhyb_rscf00000415.1.g00008.1, FANhyb_rscf00000415.1.g00009.1, FANhyb_rscf00000417.1.g00004.1, FANhyb_rscf00000418.1.g00004.1, FANhyb_rscf00000420.1.g00001.1, FANhyb_rscf00000423.1.g00009.1, FANhyb_rscf00000425.1.g00006.1, FANhyb_rscf00000427.1.g00003.1, FANhyb_rscf00000429.1.g00013.1, FANhyb_rscf00000430.1.g00001.1, FANhyb_rscf00000432.1.g00006.1, FANhyb_rscf00000432.1.g00007.1, FANhyb_rscf00000432.1.g00009.1, FANhyb_rscf00000432.1.g00010.1, FANhyb_rscf00000434.1.g00010.1, FANhyb_rscf00000435.1.g00007.1, FANhyb_rscf00000436.1.g00005.1, FANhyb_rscf00000438.1.g00005.1,
FANhyb_rscf00000439.1.g00005.1, FANhyb_rscf00000441.1.g00004.1, FANhyb_rscf00000445.1.g00007.1, FANhyb_rscf00000445.1.g00009.1, FANhyb_rscf00000446.1.g00004.1, FANhyb_rscf00000447.1.g00006.1, FANhyb_rscf00000447.1.g00007.1, FANhyb_rscf00000448.1.g00005.1, FANhyb_rscf00000449.1.g00004.1, FANhyb_rscf00000449.1.g00010.1, FANhyb_rscf00000450.1.g00001.1, FANhyb_rscf00000451.1.g00002.1, FANhyb_rscf00000451.1.g00004.1, FANhyb_rscf00000451.1.g00013.1, FANhyb_rscf00000453.1.g00006.1, FANhyb_rscf00000454.1.g00004.1, FANhyb_rscf00000456.1.g00007.1, FANhyb_rscf00000467.1.g00001.1, FANhyb_rscf00000468.1.g00006.1, FANhyb_rscf00000470.1.g00003.1, FANhyb_rscf00000471.1.g00006.1, FANhyb_rscf00000475.1.g00004.1, FANhyb_rscf00000476.1.g00007.1, FANhyb_rscf00000478.1.g00009.1, FANhyb_rscf00000481.1.g00004.1,
FANhyb_rscf00000481.1.g00010.1, FANhyb_rscf00000482.1.g00008.1, FANhyb_rscf00000482.1.g00009.1, FANhyb_rscf00000483.1.g00001.1, FANhyb_rscf00000483.1.g00006.1, FANhyb_rscf00000486.1.g00002.1, FANhyb_rscf00000490.1.g00007.1, FANhyb_rscf00000490.1.g00008.1, FANhyb_rscf00000494.1.g00001.1, FANhyb_rscf00000496.1.g00007.1, FANhyb_rscf00000499.1.g00005.1, FANhyb_rscf00000505.1.g00003.1, FANhyb_rscf00000505.1.g00004.1, FANhyb_rscf00000510.1.g00007.1, FANhyb_rscf00000513.1.g00004.1, FANhyb_rscf00000517.1.g00001.1, FANhyb_rscf00000519.1.g00004.1, FANhyb_rscf00000524.1.g00005.1, FANhyb_rscf00000526.1.g00006.1, FANhyb_rscf00000527.1.g00007.1, FANhyb_rscf00000530.1.g00003.1, FANhyb_rscf00000530.1.g00005.1, FANhyb_rscf00000530.1.g00008.1, FANhyb_rscf00000530.1.g00009.1, FANhyb_rscf00000530.1.g00011.1,
FANhyb_rscf00000532.1.g00006.1, FANhyb_rscf00000533.1.g00004.1, FANhyb_rscf00000533.1.g00008.1, FANhyb_rscf00000536.1.g00001.1, FANhyb_rscf00000538.1.g00002.1, FANhyb_rscf00000540.1.g00005.1, FANhyb_rscf00000541.1.g00007.1, FANhyb_rscf00000542.1.g00003.1, FANhyb_rscf00000542.1.g00004.1, FANhyb_rscf00000544.1.g00003.1, FANhyb_rscf00000545.1.g00002.1, FANhyb_rscf00000549.1.g00001.1, FANhyb_rscf00000551.1.g00001.1, FANhyb_rscf00000551.1.g00002.1, FANhyb_rscf00000551.1.g00006.1, FANhyb_rscf00000554.1.g00007.1, FANhyb_rscf00000557.1.g00006.1, FANhyb_rscf00000561.1.g00008.1, FANhyb_rscf00000563.1.g00005.1, FANhyb_rscf00000563.1.g00006.1, FANhyb_rscf00000565.1.g00006.1, FANhyb_rscf00000566.1.g00008.1, FANhyb_rscf00000569.1.g00003.1, FANhyb_rscf00000570.1.g00003.1, FANhyb_rscf00000572.1.g00001.1,
FANhyb_rscf00000573.1.g00001.1, FANhyb_rscf00000574.1.g00005.1, FANhyb_rscf00000575.1.g00001.1, FANhyb_rscf00000575.1.g00004.1, FANhyb_rscf00000577.1.g00001.1, FANhyb_rscf00000579.1.g00001.1, FANhyb_rscf00000579.1.g00006.1, FANhyb_rscf00000581.1.g00004.1, FANhyb_rscf00000581.1.g00006.1, FANhyb_rscf00000583.1.g00003.1, FANhyb_rscf00000585.1.g00003.1, FANhyb_rscf00000588.1.g00002.1, FANhyb_rscf00000589.1.g00007.1, FANhyb_rscf00000590.1.g00003.1, FANhyb_rscf00000591.1.g00001.1, FANhyb_rscf00000593.1.g00001.1, FANhyb_rscf00000593.1.g00002.1, FANhyb_rscf00000594.1.g00006.1, FANhyb_rscf00000595.1.g00006.1, FANhyb_rscf00000596.1.g00001.1, FANhyb_rscf00000596.1.g00002.1, FANhyb_rscf00000596.1.g00005.1, FANhyb_rscf00000597.1.g00005.1, FANhyb_rscf00000598.1.g00004.1, FANhyb_rscf00000598.1.g00009.1,
FANhyb_rscf00000598.1.g00010.1, FANhyb_rscf00000605.1.g00002.1, FANhyb_rscf00000606.1.g00003.1, FANhyb_rscf00000606.1.g00004.1, FANhyb_rscf00000607.1.g00004.1, FANhyb_rscf00000607.1.g00005.1, FANhyb_rscf00000608.1.g00003.1, FANhyb_rscf00000608.1.g00005.1, FANhyb_rscf00000609.1.g00002.1, FANhyb_rscf00000609.1.g00003.1, FANhyb_rscf00000611.1.g00001.1, FANhyb_rscf00000611.1.g00007.1, FANhyb_rscf00000611.1.g00008.1, FANhyb_rscf00000613.1.g00005.1, FANhyb_rscf00000614.1.g00011.1, FANhyb_rscf00000617.1.g00009.1, FANhyb_rscf00000620.1.g00002.1, FANhyb_rscf00000621.1.g00002.1, FANhyb_rscf00000622.1.g00008.1, FANhyb_rscf00000623.1.g00001.1, FANhyb_rscf00000623.1.g00004.1, FANhyb_rscf00000623.1.g00005.1, FANhyb_rscf00000626.1.g00006.1, FANhyb_rscf00000631.1.g00002.1, FANhyb_rscf00000632.1.g00002.1

Regulon: FANhyb_rscf00000169.1.g00013.1 targets
